Pathway: Starch and sucrose metabolism - Fructilactobacillus cliffordii
KEGG pathway fcli00500
Organism: Fructilactobacillus cliffordii (Prokaryotes > Bacteria > Bacilli > Fructilactobacillus)
Projected from a reference pathway through KEGG orthologs, so not all of it need apply to this organism.
Class: Metabolism > Carbohydrate metabolism

Reactions:
  D-Glucose 1-phosphate => UDP-glucose. UTP + D-Glucose 1-phosphate <=> Diphosphate + UDP-glucose (R00289, EC 2.7.7.9). Catalysed by UTP--glucose-1-phosphate uridylyltransferase: galU (M3M38_03940).
  D-Glucose 1-phosphate <=> D-Glucose 6-phosphate (R08639, EC 5.4.2.2). Catalysed by phosphoglucomutase: M3M38_03745.
  D-Glucose => D-Glucose 6-phosphate. ATP + D-Glucose <=> ADP + D-Glucose 6-phosphate (R00299, EC 2.7.1.2). Catalysed by glucokinase: M3M38_01175.
  D-Glucose 6-phosphate <=> D-Fructose 6-phosphate (R00771, EC 5.3.1.9). Catalysed by glucose-6-phosphate isomerase: M3M38_02120.
  Maltose => D-Glucose. Maltose + H2O <=> 2 D-Glucose (R00028, EC 3.2.1.20). Catalysed by alpha-glucosidase: M3M38_04075.
  Sucrose => D-Glucose + D-Fructose. Sucrose + H2O <=> D-Fructose + D-Glucose (R00801, EC 3.2.1.20, 3.2.1.26). Catalysed by alpha-glucosidase: M3M38_04075; beta-fructofuranosidase: M3M38_04020.
  D-Fructose => D-Fructose 6-phosphate. ATP + D-Fructose <=> ADP + D-Fructose 6-phosphate (R00760, EC 2.7.1.4). Catalysed by fructokinase: M3M38_02125.
  Sucrose 6-phosphate => D-Fructose + D-Glucose 6-phosphate. Sucrose 6-phosphate + H2O <=> D-Fructose + D-Glucose 6-phosphate (R03921, EC 3.2.1.26). Catalysed by beta-fructofuranosidase: M3M38_04020.
  Sucrose => D-Fructose + Dextran. Sucrose + Dextran <=> D-Fructose + Dextran (R02120, EC 2.4.1.5). Catalysed by dextransucrase: M3M38_00790.
